Organism: Rattus norvegicus (translated from human by orthology)
Evidence: text mining, prediction, high-throughput screens or automatic expansion of pathway diagrams; not curated as such by hand

Text-mined or predicted regulation:
Cdc42 acts on [this gene product] [REACH; PMID 28502042]
Insr acts on [this gene product] [NetworKIN; PMID 17570479]
Phosphorylation at Tyr125 by Insr [KEA; PMID 17570479]

Target: Htr6
Identifier: P31388
Protein name: 5-hydroxytryptamine receptor 6